Tetrahydrofolate interconversion in Deinobacterium chartae

Class: One-carbon metabolism. Proteins placed by automatic annotation (unreviewed entries).

Member: glycine hydroxymethyltransferase (EC 2.1.2.1). Genes: glyA (HNR42_003232, A0A841I407)
  (6R)-5,10-methylene-5,6,7,8-tetrahydrofolate + glycine + H2O = (6S)-5,6,7,8-tetrahydrofolate + L-serine [RHEA:15481]
Member: methylenetetrahydrofolate reductase (NADH) (EC 1.5.1.54); methylenetetrahydrofolate reductase [NAD(P)H] (EC 1.5.1.20). Genes: HNR42_001401 (A0A841I132)
  (6S)-5-methyl-5,6,7,8-tetrahydrofolate + NAD(+) = (6R)-5,10-methylene-5,6,7,8-tetrahydrofolate + NADH + H(+) [RHEA:19821]
Member: methenyltetrahydrofolate cyclohydrolase (EC 3.5.4.9); methylenetetrahydrofolate dehydrogenase (NADP(+)) (EC 1.5.1.5). Genes: folD (HNR42_000086, A0A841HVI4), folD (HNR42_001987, A0A841I035)
  (6R)-5,10-methenyltetrahydrofolate + H2O = (6R)-10-formyltetrahydrofolate + H(+) [RHEA:23700]
  (6R)-5,10-methylene-5,6,7,8-tetrahydrofolate + NADP(+) = (6R)-5,10-methenyltetrahydrofolate + NADPH [RHEA:22812]
